7,8-dihydroneopterin triphosphate biosynthesis in Mesobaculum littorinae

Class: Cofactor biosynthesis. Proteins placed by automatic annotation (unreviewed entries).

Sub-pathway: 7,8-dihydroneopterin triphosphate from GTP
Step 1 of 1: GTP cyclohydrolase I (EC 3.5.4.16). Genes: folE2 (EKE94_07555, A0A438AJB7)
  GTP + H2O = 7,8-dihydroneopterin 3'-triphosphate + formate + H(+) [RHEA:17473]
